# Lysosome - Procambarus clarkii (red swamp crayfish)
KEGG pathway pcla04142
Organism: Procambarus clarkii (red swamp crayfish) (Eukaryotes > Animals > other Arthropods > Crustaceans)
Genes are placed on KEGG's reference pathway by orthology. The organism may not use every step.
Class: Cellular Processes > Transport and catabolism

Lysosomes are membrane-delimited organelles in animal cells serving as the cell's main digestive compartment to which all sorts of macromolecules are delivered for degradation. They contain more than 40 hydrolases in an acidic environment (pH of about 5). After synthesis in the ER, lysosomal enzymes are decorated with mannose-6-phosphate residues, which are recognized by mannose-6-phosphate receptors in the trans-Golgi network. They are packaged into clathrin-coated vesicles and are transported to late endosomes. Substances for digestion are acquired by the lysosomes via a series of processes including endocytosis, phagocytosis, and autophagy.

Genes:
  fab1 (123762651): 1-phosphatidylinositol 3-phosphate 5-kinase isoform X1 [K00921; EC 2.7.1.150]
  123755395: lipase 3 isoform X1 [K01052; EC 3.1.1.13]
  Ppt1 (123745793): palmitoyl-protein thioesterase [K01074; EC 3.1.2.22]
  Ppt2 (123765445): palmitoyl-protein thioesterase [K01074; EC 3.1.2.22]
  123769173: N-acetylgalactosamine-6-sulfatase [K01132; EC 3.1.6.4]
  123771454: LOW QUALITY PROTEIN: arylsulfatase A-like [K01134; EC 3.1.6.8]
  Ids (123772446): iduronate 2-sulfatase [K01136; EC 3.1.6.13]
  123764430: N-acetylglucosamine-6-sulfatase [K01137; EC 3.1.6.14]
  DNaseII (123769860): deoxyribonuclease II [K01158; EC 3.1.22.1]
  beta-Man (123763760): beta-mannosidase [K01192; EC 3.2.1.25]
  123770071: beta-glucuronidase [K01195; EC 3.2.1.31]
  123775274: hyaluronoglucosaminidase [K01197; EC 3.2.1.35]
  123759092: putative glucosylceramidase 3 isoform X1 [K01201; EC 3.2.1.45]
  123759093: lysosomal acid glucosylceramidase-like isoform X2 [K01201; EC 3.2.1.45]
  123759096: lysosomal acid glucosylceramidase [K01201; EC 3.2.1.45]
  123763168: lysosomal acid glucosylceramidase [K01201; EC 3.2.1.45]
  Naglu (123773197): alpha-N-acetylglucosaminidase [K01205; EC 3.2.1.50]
  123750378: alpha-L-fucosidase [K01206; EC 3.2.1.51]
  123768978: alpha-L-fucosidase [K01206; EC 3.2.1.51]
  123750857: L-iduronidase [K01217; EC 3.2.1.76]
  123749605: dipeptidyl peptidase 1 isoform X2 [K01275; EC 3.4.14.1]
  123749606: dipeptidyl peptidase 1 [K01275; EC 3.4.14.1]
  123752289: dipeptidyl peptidase 1 [K01275; EC 3.4.14.1]
  123763955: dipeptidyl peptidase 1 isoform X4 [K01275; EC 3.4.14.1]
  123772472: dipeptidyl peptidase 1 [K01275; EC 3.4.14.1]
  CtsB (123768225): cathepsin B isoform X1 [K01363; EC 3.4.22.1]
  123747652: procathepsin L-like [K01365; EC 3.4.22.15]
  123747716: cathepsin L-like peptidase [K01365; EC 3.4.22.15]
  123749254: procathepsin L-like [K01365; EC 3.4.22.15]
  123749982: procathepsin L-like [K01365; EC 3.4.22.15]
  123751113: digestive cysteine proteinase 1-like isoform X1 [K01365; EC 3.4.22.15]
  123751642: digestive cysteine proteinase 2-like [K01365; EC 3.4.22.15]
  123752887: procathepsin L [K01365; EC 3.4.22.15]
  123756761: procathepsin L-like [K01365; EC 3.4.22.15]
  123757523: procathepsin L-like [K01365; EC 3.4.22.15]
  123758259: procathepsin L-like [K01365; EC 3.4.22.15]
  123761747: digestive cysteine proteinase 2 [K01365; EC 3.4.22.15]
  123763272: digestive cysteine proteinase 3 [K01365; EC 3.4.22.15]
  123763633: digestive cysteine proteinase 2-like [K01365; EC 3.4.22.15]
  123766917: cathepsin L-like peptidase [K01365; EC 3.4.22.15]
  123766918: procathepsin L isoform X1 [K01365; EC 3.4.22.15]
  123767843: procathepsin L-like [K01365; EC 3.4.22.15]
  123767844: digestive cysteine proteinase 1 [K01365; EC 3.4.22.15]
  123768104: LOW QUALITY PROTEIN: cathepsin L-like peptidase [K01365; EC 3.4.22.15]
  123769498: digestive cysteine proteinase 1-like [K01365; EC 3.4.22.15]
  123769501: digestive cysteine proteinase 1 [K01365; EC 3.4.22.15]
  123769502: digestive cysteine proteinase 1-like [K01365; EC 3.4.22.15]
  123769503: digestive cysteine proteinase 1 [K01365; EC 3.4.22.15]
  123774087: procathepsin L-like [K01365; EC 3.4.22.15]
  123774088: procathepsin L-like [K01365; EC 3.4.22.15]
  123774090: procathepsin L-like [K01365; EC 3.4.22.15]
  123774091: procathepsin L-like [K01365; EC 3.4.22.15]
  123774093: procathepsin L-like [K01365; EC 3.4.22.15]
  123774095: procathepsin L-like [K01365; EC 3.4.22.15]
  123774096: procathepsin L-like [K01365; EC 3.4.22.15]
  123774097: procathepsin L-like [K01365; EC 3.4.22.15]
  123774098: procathepsin L-like [K01365; EC 3.4.22.15]
  138352280: procathepsin L-like [K01365; EC 3.4.22.15]
  138352281: procathepsin L-like [K01365; EC 3.4.22.15]
  138352282: procathepsin L-like [K01365; EC 3.4.22.15]
  138352283: procathepsin L-like [K01365; EC 3.4.22.15]
  138352284: procathepsin L-like [K01365; EC 3.4.22.15]
  138352313: cathepsin L-like peptidase [K01365; EC 3.4.22.15]
  138352336: procathepsin L-like [K01365; EC 3.4.22.15]
  138354008: procathepsin L-like [K01365; EC 3.4.22.15]
  138356590: procathepsin L-like [K01365; EC 3.4.22.15]
  138356591: procathepsin L-like [K01365; EC 3.4.22.15]
  138356592: procathepsin L-like [K01365; EC 3.4.22.15]
  138356593: procathepsin L-like [K01365; EC 3.4.22.15]
  138356597: procathepsin L-like [K01365; EC 3.4.22.15]
  138356599: procathepsin L-like [K01365; EC 3.4.22.15]
  138356600: procathepsin L-like [K01365; EC 3.4.22.15]
  138356603: procathepsin L-like [K01365; EC 3.4.22.15]
  138356667: cathepsin L-like peptidase [K01365; EC 3.4.22.15]
  138358616: procathepsin L-like [K01365; EC 3.4.22.15]
  138358799: procathepsin L-like [K01365; EC 3.4.22.15]
  123772889: legumain [K01369; EC 3.4.22.34]
  123772890: legumain [K01369; EC 3.4.22.34]
  123754437: cathepsin L isoform X6 [K01373; EC 3.4.22.41]
  123760880: lysosomal aspartic protease [K01379; EC 3.4.23.5]
  123760881: lysosomal aspartic protease [K01379; EC 3.4.23.5]
  123766550: lysosomal aspartic protease [K01379; EC 3.4.23.5]
  123772379: N4-(beta-N-acetylglucosaminyl)-L-asparaginase [K01444; EC 3.5.1.26]
  Sgsh (123754274): N-sulfoglucosamine sulfohydrolase [K01565; EC 3.10.1.1]
  VhaSFD (123770267): V-type H+-transporting ATPase subunit H [K02144]
  123771441: V-type H+-transporting ATPase subunit A [K02145; EC 7.1.2.2]
  Vha55 (123765747): V-type H+-transporting ATPase subunit B [K02147]
  Vha44 (123771463): V-type H+-transporting ATPase subunit C [K02148]
  123772434: V-type H+-transporting ATPase subunit D [K02149]
  Vha13 (123757965): V-type H+-transporting ATPase subunit G [K02152]
  123765060: V-type proton ATPase 16 kDa proteolipid subunit c [K02155]
  123774451: V-type H+-transporting ATPase 21kDa proteolipid subunit [K03661]
  Lamtor3 (123756350): ragulator complex protein LAMTOR3 [K04370]
  Chc (123774958): clathrin heavy chain 1 [K04646]
  138363092: clathrin heavy chain 1-like [K04646]
  123755955: mucolipin 3 [K04994]
  ClC-b (123759051): H(+)/Cl(-) exchange transporter 7-like isoform X1 [K05016]
  123759140: H(+)/Cl(-) exchange transporter 7-like [K05016]
  123773774: ATP-binding cassette, subfamily A (ABC1), member 5 [K05648]
  123752749: CD63 antigen isoform X1 [K06497]
  123752750: tetraspanin-3 [K06497]
  123755932: CD63 antigen [K06497]
  123774317: 23 kDa integral membrane protein [K06497]
  123757606: lysosome-associated membrane glycoprotein 1 [K06528]
  123765512: uncharacterized protein [K06528]
  Lerp (123757890): cation-independent mannose-6-phosphate receptor isoform X1 [K06564]
  mTor (123771012): serine/threonine-protein kinase mTOR [K07203; EC 2.7.11.1]
  raptor (123762949): regulatory-associated protein of mTOR isoform X1 [K07204]
  Rab7 (123763547): ras-related protein Rab-7a [K07897; EC 3.6.5.2]
  Arl8 (123769454): ADP-ribosylation factor-like protein 8B-A [K07955]
  Gnptab (123746530): UDP-N-acetylglucosamine-lysosomal-enzyme [K08239; EC 2.7.8.17]
  123767568: target of rapamycin complex subunit lst8 [K08266]
  138355478: target of rapamycin complex subunit lst8-like [K08266]
  Blos4 (123745351): biogenesis of lysosome-related organelles complex 1 subunit 4 [K08366]
  Snap29 (123764606): synaptosomal-associated protein 29 [K08509]
  123746271: vesicle-associated membrane protein 7 [K08515]
  138354108: vesicle-associated membrane protein 7-like [K08515]
  123752960: microphthalmia-associated transcription factor [K09455]
  123760890: cation-dependent mannose-6-phosphate receptor [K10089]
  Hgsnat (123754446): heparan-alpha-glucosaminide N-acetyltransferase [K10532; EC 2.3.1.78]
  123758635: heparan-alpha-glucosaminide N-acetyltransferase [K10532; EC 2.3.1.78]
  AP-2alpha (123745851): AP-2 complex subunit alpha isoform X1 [K11824]
  AP-2mu (123769208): AP-2 complex subunit mu isoform X1 [K11826]
  AP-2sigma (123759304): AP-2 complex subunit sigma [K11827]
  123760055: sialin isoform X1 [K12301]
  123767921: sialin isoform X1 [K12301]
  123768133: sialin isoform X1 [K12301]
  123768254: sialin isoform X1 [K12301]
  123768728: uncharacterized transporter slc-17.2 [K12301]
  123770266: sialin isoform X1 [K12301]
  123771275: major facilitator superfamily domain-containing protein 8 [K12307]
  123744885: beta-galactosidase isoform X1 [K12309; EC 3.2.1.23]
  123770453: beta-galactosidase [K12309; EC 3.2.1.23]
  LManII (123760011): lysosomal alpha-mannosidase [K12311; EC 3.2.1.24]
  123759401: lysosomal alpha-glucosidase [K12316; EC 3.2.1.20]
  123744871: acid ceramidase isoform X1 [K12348; EC 3.5.1.23]
  123744886: acid ceramidase isoform X2 [K12348; EC 3.5.1.23]
  Sap-r (123775066): saposin [K12382]
  123767652: ganglioside GM2 activator [K12383]
  123766326: cystinosin-like [K12386]
  123760585: lysosomal-associated transmembrane protein [K12387]
  Cln3 (123762321): battenin [K12389]
  AP-1gamma (123760888): AP-1 complex subunit gamma-1 isoform X1 [K12391]
  AP-1-2beta (123762270): AP-1 complex subunit beta-1 isoform X1 [K12392]
  AP-1mu (123761740): AP-1 complex subunit mu-1 [K12393]
  AP-1sigma (123759409): AP-1 complex subunit sigma-2 isoform X1 [K12394]
  g (123765504): AP-3 complex subunit delta-1 isoform X1 [K12396]
  rb (123753912): AP-3 complex subunit beta-2 isoform X2 [K12397]
  123755850: LOW QUALITY PROTEIN: AP-3 complex subunit mu-1 [K12398]
  or (123773679): AP-3 complex subunit sigma-2 isoform X1 [K12399]
  123772982: AP-4 complex subunit epsilon-1 [K12400]
  123767511: AP-4 complex subunit beta-1 isoform X1 [K12401]
  138358783: AP-4 complex subunit beta-1-like [K12401]
  123746137: AP-4 complex subunit mu-1 isoform X1 [K12402]
  123767661: AP-4 complex subunit sigma-1 isoform X1 [K12403]
  Gga (123766435): ADP-ribosylation factor-binding protein GGA1 isoform X1 [K12404]
  123769361: lysosomal protective protein isoform X1 [K13289; EC 3.4.16.5]
  123765780: NPC intracellular cholesterol transporter 2 [K13443]
  123761596: uncharacterized protein isoform X1 [K14209]
  123765786: proton-coupled amino acid transporter-like protein pathetic [K14209]
  123773351: neutral amino acid uniporter 4 isoform X2 [K14209]
  123754327: lysosomal acid phosphatase [K14410; EC 3.1.3.2]
  123773151: solute carrier family 38 (sodium-coupled neutral amino acid transporter), member 9 [K14995]
  Ent2 (123768237): equilibrative nucleoside transporter 1 isoform X1 [K15014]
  123746027: uncharacterized protein isoform X2 [K16184]
  RagA-B (123765443): Ras-related GTP-binding protein A/B [K16185]
  RagC-D (123771657): Ras-related GTP-binding protein C/D [K16186]
  Lamtor5 (123769538): ragulator complex protein LAMTOR5 [K16344]
  Blos2 (123757628): biogenesis of lysosome-related organelles complex 1 subunit 2 [K16750]
  123768157: two pore calcium channel protein 1 [K16896]
  Vps26 (123753999): vacuolar protein sorting-associated protein 26B-like isoform X1 [K18466]
  138351898: vacuolar protein sorting-associated protein 29-like isoform X1 [K18467]
  138351916: LOW QUALITY PROTEIN: vacuolar protein sorting-associated protein 29-like [K18467]
  Vps35 (123766891): vacuolar protein sorting-associated protein 35 isoform X1 [K18468]
  123763782: spatacsin [K19026]
  Sptz (123746406): zinc finger FYVE domain-containing protein 26 [K19027]
  123764086: LOW QUALITY PROTEIN: intermembrane lipid transfer protein VPS13A [K19525]
  123775366: LOW QUALITY PROTEIN: intermembrane lipid transfer protein Vps13 [K19525]
  123770046: SNARE-associated protein Snapin-like isoform X2 [K20002]
  123774823: oxysterol-binding protein-related protein 1 [K20174]
  123774824: oxysterol-binding protein-related protein 1 isoform X2 [K20174]
  123765774: vacuolar protein sorting-associated protein 11 homolog isoform X1 [K20179]
  138372023: vacuolar protein sorting-associated protein 11 homolog isoform X1 [K20179]
  Vps16A (123760084): vacuolar protein sorting-associated protein 16 homolog isoform X1 [K20180]
  123756685: vacuolar protein sorting-associated protein 18 homolog [K20181]
  car (123763208): vacuolar protein sorting-associated protein 33A [K20182]
  123768187: vam6/Vps39-like protein [K20183]
  lt (123757275): vacuolar protein sorting-associated protein 41 homolog isoform X1 [K20184]
  Blos1 (123756399): biogenesis of lysosome-related organelles complex 1 subunit 1 [K20185]
  Blos3 (123767718): uncharacterized protein Blos3 [K20186]
  Muted (123768082): biogenesis of lysosome-related organelles complex 1 subunit 5 isoform X1 [K20187]
  Dysb (123770723): dysbindin protein homolog [K20189]
  Lamtor1 (123760248): ragulator complex protein LAMTOR1 [K20397]
  Lamtor2 (123773762): ragulator complex protein LAMTOR2 [K20398]
  Lamtor4 (123766122): ragulator complex protein LAMTOR4 [K20399]
  Tti1 (123759465): TELO2-interacting protein 1 [K20403]
  123773487: oxysterol-binding protein-related protein 3 isoform X1 [K20463]
  123758432: kxDL motif-containing protein CG10681 [K20818]
  BORCS5 (123754304): BLOC-1-related complex subunit 5 [K20819]
  BORCS6 (123763945): uncharacterized protein BORCS6 isoform X1 [K20820]
  123753951: BLOC-1-related complex subunit 8 homolog isoform X1 [K20822]
  Mvl (123761359): natural resistance-associated macrophage protein 2 [K21398]
  FIG4 (123765880): phosphatidylinositol 3,5-bisphosphate 5-phosphatase [K22913; EC 3.1.3.-]
  Plekhm1 (123761023): run domain Beclin-1-interacting and cysteine-rich domain-containing protein [K23282]
  Rbcn-3A (123765915): LOW QUALITY PROTEIN: dmX-like protein 2 [K24155]
  Rbcn-3B (123754512): WD repeat-containing protein 7 isoform X1 [K24738]
  mtd (123770592): oxidation resistance protein 1 isoform X1 [K25442]
  anchor (123757253): lysosomal cholesterol signaling protein [K28455]
